Cell wall biosynthesis in Campylobacter lari RM2100
Subsystem of AGORA2 Campylobacter lari RM2100, a genome-scale metabolic model of Campylobacter lari RM2100, version 2.01. It holds 25 reactions and 20 genes.

reaction | equation | compartment | EC | gene rule | PMID
CDPEAS: R07384 | CMP + 2 proton + Plasmenylethanolamine ⇌ 1-Alkenyl-2-acylglycerol + CDP-ethanolamine(1-) | cytosol | - | g.726.peg.300 | -
CDPGLYCGPT: CDP-glycerol polyglycerophosphate glycerophosphotransferase | N-Acetyl-beta-D-mannosaminyl-1,4-N-acetyl-D- glucosaminyldiphosphoundecaprenol + 45 CDPglycerol ⇌ 45 CMP + 45 proton + Prenol-45n teichoic acid | cytosol | - | unknown gene and g.726.peg.375 | -
ETHAAL: Ethanolamine ammonia-lyase | Ethanolamine → Acetaldehyde + Ammonium | cytosol | 4.3.1.7 | g.726.peg.958 or g.726.peg.613 | -
G1PACT: glucosamine-1-phosphate N-acetyltransferase | Acetyl-CoA + D-Glucosamine 1-phosphate → N-Acetyl-D-glucosamine 1-phosphate + Coenzyme A + proton | cytosol | 2.3.1.157 | 306263.5.965_5_4.peg | -
GLNSP1: glutamine synthetase (uaaAgld) | ATP + Ammonium + Undecaprenyl-diphospho-N-acetylmuramoyl-(N-acetylglucosamine)-L-alanyl-D-glutamyl-L-lysyl-D-alanyl-D-alanine → ADP + proton + hydrogenphosphate + Undecaprenyl-diphospho-N-acetylmuramoyl-(N-acetylglucosamine)-L-alanyl-D-glutaminyl-L-lysyl-D-alanyl-D-alanine | cytosol | 6.3.1.2 | g.726.peg.1233 | -
HDG3PACT: Hexadecanoyl(palmitoyl)-glycerol-3-phosphate O-acyltransferase | Glycerol 3-phosphate + fa6coa,Iso-C16:0 CoA Isohexadecanoyl-CoA ⇌ 1-hexadecanoyl-sn-glycerol 3-phosphate + Coenzyme A | cytosol | - | g.726.peg.74 and g.726.peg.79 | -
PGAMT: phosphoglucosamine mutase | D-Glucosamine 1-phosphate ⇌ D-Glucosamine 6-phosphate | cytosol | 5.4.2.10 | 306263.5.1545_3.peg or 306263.5.254_3.peg | -
SGAT: Stearoyl-glycerol-3-phosphate O-acyltransferase | Glycerol 3-phosphate + Stearoyl-CoA (n-C18:0CoA) → 1-octadecanoyl-sn-glycerol 3-phosphate + Coenzyme A | cytosol | - | g.726.peg.74 and g.726.peg.79 | -
TDG3PACT: Tetradecanoyl-CoA(myristoyl)-glycerol-3-phosphate O-acyltransferase | Glycerol 3-phosphate + Tetradecanoyl-CoA (n-C14:0CoA) ⇌ 1-tetradecanoyl-sn-glycerol 3-phosphate + Coenzyme A | cytosol | - | g.726.peg.79 and g.726.peg.74 | -
TDPDRE: DTDP-4-Dehydrorhamnose 3, 5-Epimerase | dTDP-4-dehydro-6-deoxy-alpha-D-glucose(2-) → dTDP-4-dehydro-6-deoxy-L-mannose(2-) | cytosol | 5.1.3.13 | - | -
UAPGR: UDP-N-acetylenolpyruvoylglucosamine reductase | proton + Nicotinamide adenine dinucleotide phosphate - reduced + UDP-N-acetyl-3-O-(1-carboxyvinyl)-D-glucosamine → Nicotinamide adenine dinucleotide phosphate + UDP-N-acetylmuramate | cytosol | 1.1.1.158 | g.726.peg.808 | -
UAMAS: UDP-N-acetylmuramoyl-L-alanine synthetase | L-alanine + ATP + UDP-N-acetylmuramate → ADP + proton + hydrogenphosphate + UDP-N-acetylmuramoyl-L-alanine | cytosol | 6.3.2.8 | g.726.peg.363 | -
UAMAGS: UDP-N-acetylmuramoyl-L-alanyl-D-glutamate synthetase | ATP + D-Glutamate + UDP-N-acetylmuramoyl-L-alanine → ADP + proton + hydrogenphosphate + UDP-N-acetylmuramoyl-L-alanyl-D-glutamate | cytosol | 6.3.2.9 | g.726.peg.135 | -
UAAGDS: UDP-N-acetylmuramoyl-L-alanyl-D-glutamyl-meso-2,6-diaminopimelate synthetase | meso-2,6-Diaminoheptanedioate + ATP + UDP-N-acetylmuramoyl-L-alanyl-D-glutamate → ADP + proton + hydrogenphosphate + UDP-N-acetylmuramoyl-L-alanyl-D-gamma-glutamyl-meso-2,6-diaminopimelate | cytosol | 6.3.2.13 | g.726.peg.993 | -
UGMDDS: UDP-N-acetylmuramoyl-L-alanyl-D-glutamyl-meso-2,6-diaminopimeloyl-D-alanyl-D-alanine synthetase | D-Alanyl-D-alanine + ATP + UDP-N-acetylmuramoyl-L-alanyl-D-gamma-glutamyl-meso-2,6-diaminopimelate → ADP + proton + hydrogenphosphate + UDP-N-acetylmuramoyl-L-alanyl-D-glutamyl-meso-2,6-diaminopimeloyl-D-alanyl-D-alanine | cytosol | 6.3.2.15 | g.726.peg.1539 | -
PAPPT3: phospho-N-acetylmuramoyl-pentapeptide-transferase (meso-2,6-diaminopimelate) | Undecaprenyl phosphate + UDP-N-acetylmuramoyl-L-alanyl-D-glutamyl-meso-2,6-diaminopimeloyl-D-alanyl-D-alanine → Undecaprenyl-diphospho-N-acetylmuramoyl-L-alanyl-D-glutamyl-meso-2,6-diaminopimeloyl-D-alanyl-D-alanine + UMP | cytosol | 2.7.8.13 | g.726.peg.300 | -
UAGPT3: UDP-N-acetylglucosamine-N-acetylmuramyl-(pentapeptide)pyrophosphoryl-undecaprenol N-acetylglucosamine transferase | UDP-N-acetyl-alpha-D-glucosamine(2-) + Undecaprenyl-diphospho-N-acetylmuramoyl-L-alanyl-D-glutamyl-meso-2,6-diaminopimeloyl-D-alanyl-D-alanine → proton + Undecaprenyl-diphospho-N-acetylmuramoyl-(N-acetylglucosamine)-L-ala-D-glu-meso-2,6-diaminopimeloyl-D-ala-D-ala + UDP | cytosol | 2.4.1.227 | g.726.peg.1046 | -
GLNSP3: glutamine synthetase (uaagmda) | ATP + Ammonium + Undecaprenyl-diphospho-N-acetylmuramoyl-(N-acetylglucosamine)-L-ala-D-glu-meso-2,6-diaminopimeloyl-D-ala-D-ala → ADP + proton + hydrogenphosphate + Undecaprenyl-diphospho-N-acetylmuramoyl-(N-acetylglucosamine)-L-alanyl-D-glutaminyl-meso-2,6-diaminopimeloyl-D-alanyl-D-alanine | cytosol | 6.3.1.2 | g.726.peg.1233 | -
PEPGLY: Peptidoglycan subunit synthesis | Peptidoglycan polymer (n-1 subunits) + proton + Undecaprenyl-diphospho-N-acetylmuramoyl-(N-acetylglucosamine)-L-ala-D-glu-meso-2,6-diaminopimeloyl-D-ala-D-ala → Peptidoglycan polymer (n subunits) + Carbon dioxide + Undecaprenyl diphosphate | cytosol | - | g.726.peg.490 | -
UDCPDP: undecaprenyl-diphosphatase | Water + Undecaprenyl diphosphate → proton + hydrogenphosphate + Undecaprenyl phosphate | cytosol | 3.6.1.27 | g.726.peg.511 | -
PAPPT2: phospho-N-acetylmuramoyl-pentapeptide-transferase (gamma-glutamate) | UDP-N-acetylmuramoyl-L-alanyl-gamma-D-glutamyl-L-lysyl-D-alanyl-D-alanine + Undecaprenyl phosphate → Undecaprenyl-diphospho-N-acetylmuramoyl-L-alanyl-gamma-D-glutamyl-L-lysyl-D-alanyl-D-alanine + UMP | cytosol | 2.7.8.13 | g.726.peg.300 | -
UAGPT2: UDP-N-acetylglucosamine-N-acetylmuramyl-(pentapeptide)pyrophosphoryl-undecaprenol N-acetylglucosamine transferase | Undecaprenyl-diphospho-N-acetylmuramoyl-L-alanyl-gamma-D-glutamyl-L-lysyl-D-alanyl-D-alanine + UDP-N-acetyl-alpha-D-glucosamine(2-) → proton + Undecaprenyl-diphospho-N-acetylmuramoyl-(N-acetylglucosamine)-L-alanyl-gamma-D-glutamyl-L-lysyl-D-alanyl-D-alanine + UDP | cytosol | 2.4.1.227 | g.726.peg.1046 | -
GLNSP2: glutamine synthetase (uaaGgla) | ATP + Ammonium + Undecaprenyl-diphospho-N-acetylmuramoyl-(N-acetylglucosamine)-L-alanyl-gamma-D-glutamyl-L-lysyl-D-alanyl-D-alanine → ADP + proton + hydrogenphosphate + Undecaprenyl-diphospho-N-acetylmuramoyl-(N-acetylglucosamine)-L-alanyl-D-isoglutaminyl-L-lysyl-D-alanyl-D-alanine | cytosol | 6.3.1.2 | g.726.peg.1233 | -
UDCPDPS: Undecaprenyl diphosphate synthase | Farnesyl diphosphate + 8 Isopentenyl diphosphate → 8 Diphosphate + Undecaprenyl diphosphate | cytosol | 2.5.1.31 | g.726.peg.1355 | -
URFGTT | 2-Octaprenyl-6-methoxy-1,4-benzoquinone + S-Adenosyl-L-methionine → 2-Octaprenyl-3-methyl-6-methoxy-1,4-benzoquinone + S-Adenosyl-L-homocysteine + proton | cytosol | 2.1.1.- | 306263.5.1338_13.peg | -